DNA damage response > nucleotide excision repair (NER) > multi-functional TFIIh complex > core module > subunit TFB4
Triticum aestivum, MapMan bin assignment (PLAZA 5.0)

Identifier: 14.6.3.2.6
Parent bin: DNA damage response > nucleotide excision repair (NER) > multi-functional TFIIh complex > core module

Genes assigned to this bin (3):
- LOC123131975 (general transcription and DNA repair factor IIH subunit TFB4)
- LOC123136014 (general transcription and DNA repair factor IIH subunit TFB4)
- LOC123143498 (general transcription and DNA repair factor IIH subunit TFB4)
